Organism: Pisum sativum
Source: MapMan bin assignment (PLAZA 5.0)

Genes assigned to this bin (1):
- Psat6g093400

MapMan bin: Multi-process regulation > UPR (Unfolded Protein Response) signalling > IRE1-bZIP60 pathway > transcription factor (bZIP60)
Identifier: 27.11.1.2
Parent bin: Multi-process regulation > UPR (Unfolded Protein Response) signalling > IRE1-bZIP60 pathway
